One subsystem of EMBL GEMs Micromonospora pattaloongensis DSM 45245, a genome-scale metabolic model of Micromonospora pattaloongensis DSM 45245: 5 reactions and 3 genes.
The model file names no subsystems; reactions are grouped by the subsystem or pathway that their identifiers have in BiGG, VMH, KEGG or MetaCyc, so a group may be only a fragment of its pathway.

reaction | equation | compartment | EC | gene rule | PMID
3-hydroxyacyl-CoA dehydratase (3-hydroxyisobutyryl-CoA) (mitochondria) | H2O + 2-Methylprop-2-enoyl-CoA -> (S)-3-Hydroxyisobutyryl-CoA | cytosol | 4.2.1.17 | - | -
2 Methylprop 2 enoyl CoA  2 Methylbut 2 enoyl CoA | H2O + Trans-2-Methylbut-2-enoyl-CoA <-> (S)-3-Hydroxy-2-methylbutyryl-CoA | cytosol | 4.2.1.17 | WP_091552195.1 or WP_091553087.1 | -
3 hydroxyacyl CoA dehydrogenase  2 Methylacetoacetyl CoA | NAD+ + (S)-3-Hydroxy-2-methylbutyryl-CoA <-> H+ + NADH + 2-Methyl-3-acetoacetyl-CoA | cytosol | 1.1.1.35 | - | -
2-Methylacetyl-CoA thiolase | CoA + 2-Methyl-3-acetoacetyl-CoA -> Acetyl-CoA + Propanoyl-CoA | cytosol | 2.3.1.9 | WP_091555181.1 | -
2-oxoisovalerate dehydrogenase (acylating; 3-methyl-2-oxopentanoate) | (S)-3-Methyl-2-oxopentanoate + CoA + NAD+ -> CO2 + NADH + 2-Methylbutanoyl-CoA | cytosol | 1.2.1.25 | - | -

Genes: WP_091552195.1, WP_091553087.1, WP_091555181.1

Subsystem: Valine, leucine and isoleucine degradation